Murein Biosynthesis in Jiangella gansuensis DSM 44835
Subsystem of EMBL GEMs Jiangella gansuensis DSM 44835, a genome-scale metabolic model of Jiangella gansuensis DSM 44835. It holds 10 reactions and 5 genes.
The model file names no subsystems; reactions are grouped by the subsystem or pathway that their identifiers have in BiGG, VMH, KEGG or MetaCyc, so a group may be only a fragment of its pathway.

reaction | equation | compartment | EC | gene rule | PMID
MPTG: Murein polymerizing transglycosylase | 2 Undecaprenyl-diphospho-N-acetylmuramoyl-(N-acetylglucosamine)-L-ala-D-glu-meso-2,6-diaminopimeloyl-D-ala-D-ala [cytosol] -> 2 H+ [cytosol] + 2 Undecaprenyl diphosphate [cytosol] + Two linked disacharide pentapeptide murein units (uncrosslinked, middle of chain) [periplasm] | several | - | WP_051426532.1 or WP_084469609.1 | -
MCTP1App: Murein crosslinking transpeptidase 1A:(A2pm->D-ala) (periplasm) | Two linked disacharide pentapeptide murein units (uncrosslinked, middle of chain) -> D-Alanine + Two disacharide linked murein units, pentapeptide crosslinked tetrapeptide (A2pm->D-ala) (middle of chain) | periplasm | - | WP_026874124.1 | -
MDDCP1pp: Murein D,D-carboxypeptidase (murein5px4p) (periplasm) | H2O + Two disacharide linked murein units, pentapeptide crosslinked tetrapeptide (A2pm->D-ala) (middle of chain) -> D-Alanine + Two disacharide linked murein units, tetrapeptide corsslinked tetrapeptide (A2pm->D-ala) (middle of chain) | periplasm | 3.4.16.4 | WP_051426212.1 or WP_084469407.1 | -
MDDCP3pp: Murein D,D-carboxypeptidase (murein5p5p) (periplasm) | H2O + Two linked disacharide pentapeptide murein units (uncrosslinked, middle of chain) -> D-Alanine + Two linked disacharide pentapeptide and tetrapeptide murein units (uncrosslinked, middle of chain) | periplasm | 3.4.16.4 | WP_051426212.1 or WP_084469407.1 | -
MDDCP4pp: Murein D,D-carboxypeptidase (murein5p4p) (periplasm) | H2O + Two linked disacharide pentapeptide and tetrapeptide murein units (uncrosslinked, middle of chain) -> D-Alanine + Two linked disacharide tetrapeptide murein units (uncrosslinked, middle of chain) | periplasm | 3.4.16.4 | WP_051426212.1 or WP_084469407.1 | -
MLDCP1Bpp: Murein L,D-carboxypeptidase (murein4p4p) (periplasm) | H2O + Two linked disacharide tetrapeptide murein units (uncrosslinked, middle of chain) -> D-Alanine + Two linked disacharide tetrapeptide and tripeptide murein units (uncrosslinked, middle of chain) | periplasm | 3.4.17.13 | - | -
MLDCP2Bpp: Murein L,D-carboxypeptidase (murein4p3p) (periplasm) | H2O + Two linked disacharide tetrapeptide and tripeptide murein units (uncrosslinked, middle of chain) -> D-Alanine + Two linked disacharide tripeptide murein units (uncrosslinked, middle of chain) | periplasm | 3.4.17.13 | - | -
MPTG2: Murein polymerizing transglycosylase 2 (three linked units) | Undecaprenyl-diphospho-N-acetylmuramoyl-(N-acetylglucosamine)-L-ala-D-glu-meso-2,6-diaminopimeloyl-D-ala-D-ala [cytosol] + Two linked disacharide pentapeptide murein units (uncrosslinked, middle of chain) [periplasm] -> H+ [cytosol] + Undecaprenyl diphosphate [cytosol] + Three linked disacharide pentapeptide murein units (uncrosslinked, middle of chain) [periplasm] | several | - | - | -
MCTP2App: Murein crosslinking transpeptidase 1A:(A2pm->D-ala) (periplasm) | Three linked disacharide pentapeptide murein units (uncrosslinked, middle of chain) -> 2 D-Alanine + Three disacharide linked murein units (pentapeptide crosslinked tetrapeptide (A2pm->D-ala) tetrapeptide corsslinked tetrapeptide (A2pm->D-ala)) (middle of chain) | periplasm | - | WP_026874124.1 | -
MDDCP2pp: Murein D,D-carboxypeptidase (murein5px4px4p) (periplasm) | H2O + Three disacharide linked murein units (pentapeptide crosslinked tetrapeptide (A2pm->D-ala) tetrapeptide corsslinked tetrapeptide (A2pm->D-ala)) (middle of chain) -> D-Alanine + Three disacharide linked murein units (tetrapeptide crosslinked tetrapeptide (A2pm->D-ala) & tetrapeptide corsslinked tetrapeptide (A2pm->D-ala)) (middle of chain) | periplasm | 3.4.16.4 | WP_051426212.1 or WP_084469407.1 | -